Organism: Nicotiana tabacum. Proteins placed by automatic annotation (unreviewed entries).

Member: caffeoyl-CoA O-methyltransferase (EC 2.1.1.104). Genes: CCoAMT (J9XVA1), O65307, LOC107779684 (A0A1S3YTR1), LOC107780526 (A0A1S3YW61), LOC107792528 (A0A1S4A0M7), LOC107795104 (A0A1S4A958), LOC107797097 (A0A1S4AFI3), LOC107799225 (A0A1S4AM50), LOC107810406 (A0A1S4BPA1), LOC107826706 (A0A1S4D6Z4), LOC107832128 (A0A1S4DPR8)
  (E)-caffeoyl-CoA + S-adenosyl-L-methionine = (E)-feruloyl-CoA + S-adenosyl-L-homocysteine + H(+) [RHEA:16925]

Pathway: phenylpropanoid biosynthesis (aromatic compound metabolism) in Nicotiana tabacum.
